Carbon fixation pathways in prokaryotes - Snodgrassella communis
KEGG pathway scom00720
Organism: Snodgrassella communis (Prokaryotes > Bacteria > Betaproteobacteria > Snodgrassella)
Genes are placed on KEGG's reference pathway by orthology. The organism may not use every step.
Only part of this genome's gene assignments is listed here.
Class: Metabolism > Energy metabolism

## Phosphate acetyltransferase-acetate kinase pathway, acetyl-CoA => acetate (module M00579, complete in this genome)
Step 1: Acetyl-CoA <=> Acetyl phosphate. Acetyl-CoA + Orthophosphate <=> CoA + Acetyl phosphate (R00230, EC 2.3.1.8). Catalysed by phosphate acetyltransferase: pta (PYG29_00165).
Step 2: Acetyl phosphate <=> Acetate. ATP + Acetate <=> ADP + Acetyl phosphate (R00315, EC 2.7.2.1). Catalysed by acetate kinase: PYG29_07670.

## Reductive citrate cycle (Arnon-Buchanan cycle) (module M00173, partly present)
Step 1: Acetyl-CoA => Pyruvate. Reaction R01196 or R10866.
Step 2: Pyruvate => Phosphoenolpyruvate. ATP + Pyruvate + H2O <=> AMP + Phosphoenolpyruvate + Orthophosphate (R00199, EC 2.7.9.2). Catalysed by pyruvate, water dikinase: ppsA (PYG29_06650).
Step 3: Phosphoenolpyruvate => Oxaloacetate. Orthophosphate + Oxaloacetate <=> H2O + Phosphoenolpyruvate + CO2 (R00345, EC 4.1.1.31). Catalysed by phosphoenolpyruvate carboxylase: ppc (PYG29_01605).
Step 4: Oxaloacetate => (S)-Malate. (S)-Malate + NAD+ <=> Oxaloacetate + NADH + H+ (R00342, EC 1.1.1.37). Catalysed by malate dehydrogenase: PYG29_07425.
Step 5: (S)-Malate <=> Fumarate. (S)-Malate <=> Fumarate + H2O (R01082, EC 4.2.1.2). Catalysed by fumarate hydratase, class II: fumC (PYG29_05455).
Step 6: Fumarate <=> Succinate. Quinone + Succinate <=> Hydroquinone + Fumarate (R02164, EC 1.3.5.1). Catalysed by succinate dehydrogenase flavoprotein subunit: sdhA (PYG29_07405); succinate dehydrogenase iron-sulfur subunit: PYG29_07400; succinate dehydrogenase cytochrome b subunit: sdhC (PYG29_07415); succinate dehydrogenase membrane anchor subunit: sdhD (PYG29_07410). Alternatively: Succinate + NAD+ <=> Fumarate + NADH + H+ (R00402, EC 1.3.1.6). Catalysed by fumarate reductase (NADH): PYG29_05415.
Step 7: Succinate => Succinyl-CoA. Reaction R00405.
Step 8: Succinyl-CoA => 2-Oxoglutarate. Reaction R01197.
Step 9: 2-Oxoglutarate => Isocitrate. Isocitrate + NADP+ <=> 2-Oxoglutarate + CO2 + NADPH + H+ (R00267, EC 1.1.1.42). Catalysed by isocitrate dehydrogenase: icd (PYG29_06130).
Step 10: Isocitrate => cis-Aconitate. Isocitrate <=> cis-Aconitate + H2O (R01900, EC 4.2.1.3). Catalysed by aconitate hydratase 2 / 2-methylisocitrate dehydratase: acnB (PYG29_07305).
Step 11: cis-Aconitate => Citrate. Citrate <=> cis-Aconitate + H2O (R01325, EC 4.2.1.3). Catalysed by aconitate hydratase 2 / 2-methylisocitrate dehydratase: acnB.
Step 12: Citrate => (3S)-Citryl-CoA. Reaction R01322.
Step 13: (3S)-Citryl-CoA => Oxaloacetate + Acetyl-CoA. Reaction R00354.

## Further reactions
- Acetyl-CoA => Malonyl-CoA. ATP + Acetyl-CoA + HCO3- <=> ADP + Orthophosphate + Malonyl-CoA (R00742, EC 6.4.1.2). Catalysed by acetyl-CoA carboxylase, biotin carboxylase subunit: accC (PYG29_09185); acetyl-CoA carboxylase carboxyl transferase subunit alpha: PYG29_09010; acetyl-CoA carboxylase carboxyl transferase subunit beta: accD (PYG29_03280); acetyl-CoA carboxylase biotin carboxyl carrier protein: accB (PYG29_09180).
- Acetoacetyl-CoA => Acetyl-CoA. 2 Acetyl-CoA <=> CoA + Acetoacetyl-CoA (R00238, EC 2.3.1.9). Catalysed by acetyl-CoA C-acetyltransferase: PYG29_03025, PYG29_03535.
- Formate + Tetrahydrofolate => 10-Formyltetrahydrofolate. Tetrahydrofolate + Formate + ATP <=> ADP + Orthophosphate + 10-Formyltetrahydrofolate (R00943, EC 6.3.4.3). Catalysed by formate--tetrahydrofolate ligase: PYG29_03875.
- 10-Formyltetrahydrofolate => 5,10-Methenyltetrahydrofolate. 5,10-Methenyltetrahydrofolate + H2O <=> 10-Formyltetrahydrofolate + H+ (R01655, EC 3.5.4.9). Catalysed by methylenetetrahydrofolate dehydrogenase (NADP+) / methenyltetrahydrofolate cyclohydrolase: folD (PYG29_01700).
- 5,10-Methenyltetrahydrofolate => 5,10-Methylenetetrahydrofolate. 5,10-Methylenetetrahydrofolate + NADP+ <=> 5,10-Methenyltetrahydrofolate + NADPH (R01220, EC 1.5.1.5). Catalysed by methylenetetrahydrofolate dehydrogenase (NADP+) / methenyltetrahydrofolate cyclohydrolase: folD.
- 5,10-Methylenetetrahydrofolate => 5-Methyltetrahydrofolate. 5-Methyltetrahydrofolate + NAD+ <=> 5,10-Methylenetetrahydrofolate + NADH + H+ (R07168, EC 1.5.1.54). Catalysed by methylenetetrahydrofolate reductase (NADH): metF (PYG29_10170).

## Modules complete in this genome
- Phosphate acetyltransferase-acetate kinase pathway, acetyl-CoA => acetate (M00579)
